Guanine degradation in Penicillium vulpinum

Class: Purine metabolism. Proteins placed by automatic annotation (unreviewed entries).

Sub-pathway: xanthine from guanine
Step 1 of 1: guanine deaminase (EC 3.5.4.3). Genes: PENVUL_c095G08342 (A0A1V6R434)
  guanine + H2O + H(+) = xanthine + NH4(+) [RHEA:14665]
